# Metabolism of xenobiotics by cytochrome P450 - Aotus nancymaae (Ma's night monkey)
KEGG pathway anan00980
Organism: Aotus nancymaae (Ma's night monkey) (Eukaryotes > Animals > Mammals > Primates)
Projected from a reference pathway through KEGG orthologs, so not all of it need apply to this organism.
Class: Metabolism > Xenobiotics biodegradation and metabolism

Reactions
Naphthalene => (1S,2R)-Naphthalene 1,2-oxide + (1R,2S)-Naphthalene 1,2-oxide. Naphthalene + NADPH + Oxygen + H+ <=> (1R,2S)-Naphthalene 1,2-oxide + NADP+ + H2O (R07000, EC 1.14.14.1, 1.14.14.-). Catalysed by cytochrome P450 family 2 subfamily E1: CYP2E1 (105732195); cytochrome P450 family 2 subfamily F: CYP2F1 (105723438); cytochrome P450 family 2 subfamily S1: CYP2S1 (105723386); cytochrome P450 family 3 subfamily A4: CYP3A4 (105719456); cytochrome P450 family 2 subfamily B6: CYP2B6 (105723440).
(1R,2S)-Naphthalene 1,2-oxide => (1R)-Hydroxy-(2R)-glutathionyl-1,2-dihydronaphthalene. (1R,2S)-Naphthalene 1,2-oxide + Glutathione <=> (1R)-Hydroxy-(2R)-glutathionyl-1,2-dihydronaphthalene (R07002, EC 2.5.1.18). Catalysed by glutathione S-transferase: GSTO2 (105708220), GSTO1 (105708221), 105709607, 105709611, 105709614, MGST2 (105710732), 105713459, 105714296, 105718435, 105718453, 105718455, 105721421, 105727904, 105727905, GSTM3 (105727907), MGST3 (105728500), 110567126, 110568499; prostaglandin-H2 D-isomerase / glutathione transferase: HPGDS (105707050); glutathione S-transferase kappa 1: GSTK1 (105713748); glutathione S-transferase P: 105704721, GSTP1 (105717624), 135276350.
(1R,2S)-Naphthalene 1,2-oxide => 1,2-Dihydronaphthalene-1,2-diol. (1R,2S)-Naphthalene 1,2-oxide + H2O <=> 1,2-Dihydronaphthalene-1,2-diol (R07013, EC 3.3.2.9). Catalysed by microsomal epoxide hydrolase: EPHX1 (105722319).
1,2-Dihydronaphthalene-1,2-diol => Naphthalene-1,2-diol. 1,2-Dihydronaphthalene-1,2-diol + NADP+ <=> Naphthalene-1,2-diol + NADPH + H+ (R07015, EC 1.3.1.20). Catalysed by dihydrodiol dehydrogenase / D-xylose 1-dehydrogenase (NADP): DHDH (105722718); 20alpha/3alpha-hydroxysteroid dehydrogenase / dihydrodiol dehydrogenase: 105710885.
(1S,2R)-Naphthalene 1,2-oxide => (1R)-Glutathionyl-(2R)-hydroxy-1,2-dihydronaphthalene. (1S,2R)-Naphthalene 1,2-oxide + Glutathione <=> (1R)-Glutathionyl-(2R)-hydroxy-1,2-dihydronaphthalene (R07003, EC 2.5.1.18). Catalysed by glutathione S-transferase: GSTO2, GSTO1, 105709607, 105709611, 105709614, MGST2, 105713459, 105714296, 105718435, 105718453, 105718455, 105721421, 105727904, 105727905, GSTM3, MGST3, 110567126, 110568499; prostaglandin-H2 D-isomerase / glutathione transferase: HPGDS; glutathione S-transferase kappa 1: GSTK1; glutathione S-transferase P: 105704721, GSTP1, 135276350.
(1S,2R)-Naphthalene 1,2-oxide => (1S)-Hydroxy-(2S)-glutathionyl-1,2-dihydronaphthalene. (1S,2R)-Naphthalene 1,2-oxide + Glutathione <=> (1S)-Hydroxy-(2S)-glutathionyl-1,2-dihydronaphthalene (R07004, EC 2.5.1.18). Catalysed by glutathione S-transferase: GSTO2, GSTO1, 105709607, 105709611, 105709614, MGST2, 105713459, 105714296, 105718435, 105718453, 105718455, 105721421, 105727904, 105727905, GSTM3, MGST3, 110567126, 110568499; prostaglandin-H2 D-isomerase / glutathione transferase: HPGDS; glutathione S-transferase kappa 1: GSTK1; glutathione S-transferase P: 105704721, GSTP1, 135276350.
(1S,2R)-Naphthalene 1,2-oxide => 1,2-Dihydronaphthalene-1,2-diol. (1S,2R)-Naphthalene 1,2-oxide + H2O <=> 1,2-Dihydronaphthalene-1,2-diol (R07014, EC 3.3.2.9). Catalysed by microsomal epoxide hydrolase: EPHX1.
Naphthalene => (1S,2R)-Naphthalene 1,2-oxide + (1R,2S)-Naphthalene 1,2-oxide. Naphthalene + NADPH + Oxygen + H+ <=> (1S,2R)-Naphthalene 1,2-oxide + NADP+ + H2O (R07001, EC 1.14.14.1, 1.14.14.-). Catalysed by cytochrome P450 family 2 subfamily E1: CYP2E1; cytochrome P450 family 2 subfamily F: CYP2F1; cytochrome P450 family 2 subfamily S1: CYP2S1; cytochrome P450 family 3 subfamily A4: CYP3A4.
1-Nitronaphthalene => 1-Nitronaphthalene-5,6-oxide + 1-Nitronaphthalene-7,8-oxide. 1-Nitronaphthalene + NADPH + Oxygen + H+ <=> 1-Nitronaphthalene-7,8-oxide + NADP+ + H2O (R07021, EC 1.14.14.-). Catalysed by cytochrome P450 family 2 subfamily E1: CYP2E1.
1-Nitronaphthalene-7,8-oxide => 1-Nitro-7-hydroxy-8-glutathionyl-7,8-dihydronaphthalene. 1-Nitronaphthalene-7,8-oxide + Glutathione <=> 1-Nitro-7-hydroxy-8-glutathionyl-7,8-dihydronaphthalene (R07023, EC 2.5.1.18). Catalysed by glutathione S-transferase: GSTO2, GSTO1, 105709607, 105709611, 105709614, MGST2, 105713459, 105714296, 105718435, 105718453, 105718455, 105721421, 105727904, 105727905, GSTM3, MGST3, 110567126, 110568499; prostaglandin-H2 D-isomerase / glutathione transferase: HPGDS; glutathione S-transferase kappa 1: GSTK1; glutathione S-transferase P: 105704721, GSTP1, 135276350.
1-Nitronaphthalene-7,8-oxide => 1-Nitro-7-glutathionyl-8-hydroxy-7,8-dihydronaphthalene. 1-Nitronaphthalene-7,8-oxide + Glutathione <=> 1-Nitro-7-glutathionyl-8-hydroxy-7,8-dihydronaphthalene (R07024, EC 2.5.1.18). Catalysed by glutathione S-transferase: GSTO2, GSTO1, 105709607, 105709611, 105709614, MGST2, 105713459, 105714296, 105718435, 105718453, 105718455, 105721421, 105727904, 105727905, GSTM3, MGST3, 110567126, 110568499; prostaglandin-H2 D-isomerase / glutathione transferase: HPGDS; glutathione S-transferase kappa 1: GSTK1; glutathione S-transferase P: 105704721, GSTP1, 135276350.
1-Nitronaphthalene-5,6-oxide => 1-Nitro-5-hydroxy-6-glutathionyl-5,6-dihydronaphthalene. 1-Nitronaphthalene-5,6-oxide + Glutathione <=> 1-Nitro-5-hydroxy-6-glutathionyl-5,6-dihydronaphthalene (R07025, EC 2.5.1.18). Catalysed by glutathione S-transferase: GSTO2, GSTO1, 105709607, 105709611, 105709614, MGST2, 105713459, 105714296, 105718435, 105718453, 105718455, 105721421, 105727904, 105727905, GSTM3, MGST3, 110567126, 110568499; prostaglandin-H2 D-isomerase / glutathione transferase: HPGDS; glutathione S-transferase kappa 1: GSTK1; glutathione S-transferase P: 105704721, GSTP1, 135276350.
1-Nitronaphthalene-5,6-oxide => 1-Nitro-5-glutathionyl-6-hydroxy-5,6-dihydronaphthalene. 1-Nitronaphthalene-5,6-oxide + Glutathione <=> 1-Nitro-5-glutathionyl-6-hydroxy-5,6-dihydronaphthalene (R07026, EC 2.5.1.18). Catalysed by glutathione S-transferase: GSTO2, GSTO1, 105709607, 105709611, 105709614, MGST2, 105713459, 105714296, 105718435, 105718453, 105718455, 105721421, 105727904, 105727905, GSTM3, MGST3, 110567126, 110568499; prostaglandin-H2 D-isomerase / glutathione transferase: HPGDS; glutathione S-transferase kappa 1: GSTK1; glutathione S-transferase P: 105704721, GSTP1, 135276350.
1-Nitronaphthalene-5,6-oxide => 1-Nitro-5,6-dihydroxy-dihydronaphthalene. 1-Nitronaphthalene-5,6-oxide + H2O <=> 1-Nitro-5,6-dihydroxy-dihydronaphthalene (R07027, EC 3.3.2.9). Catalysed by microsomal epoxide hydrolase: EPHX1.
1-Nitronaphthalene => 1-Nitronaphthalene-5,6-oxide + 1-Nitronaphthalene-7,8-oxide. 1-Nitronaphthalene + NADPH + Oxygen + H+ <=> 1-Nitronaphthalene-5,6-oxide + NADP+ + H2O (R07022, EC 1.14.14.-). Catalysed by cytochrome P450 family 2 subfamily E1: CYP2E1.
Bromobenzene => Bromobenzene-3,4-oxide. Bromobenzene + NADPH + Oxygen + H+ <=> Bromobenzene-3,4-oxide + NADP+ + H2O (R07066, EC 1.14.14.-). Catalysed by cytochrome P450 family 2 subfamily E1: CYP2E1.
Bromobenzene-3,4-oxide => 3,4-Dihydro-3-hydroxy-4-S-glutathionyl bromobenzene. Bromobenzene-3,4-oxide + Glutathione <=> 3,4-Dihydro-3-hydroxy-4-S-glutathionyl bromobenzene (R07069, EC 2.5.1.18). Catalysed by glutathione S-transferase: GSTO2, GSTO1, 105709607, 105709611, 105709614, MGST2, 105713459, 105714296, 105718435, 105718453, 105718455, 105721421, 105727904, 105727905, GSTM3, MGST3, 110567126, 110568499; prostaglandin-H2 D-isomerase / glutathione transferase: HPGDS; glutathione S-transferase kappa 1: GSTK1; glutathione S-transferase P: 105704721, GSTP1, 135276350.
Bromobenzene-3,4-oxide => Bromobenzene-3,4-dihydrodiol. Bromobenzene-3,4-oxide + H2O <=> Bromobenzene-3,4-dihydrodiol (R07071, EC 3.3.2.9). Catalysed by microsomal epoxide hydrolase: EPHX1.
4-Bromophenol => 4-Bromophenol-2,3-epoxide. 4-Bromophenol + NADPH + Oxygen + H+ <=> 4-Bromophenol-2,3-epoxide + NADP+ + H2O (R07075, EC 1.14.14.-). Catalysed by cytochrome P450 family 2 subfamily E1: CYP2E1.
Bromobenzene => Bromobenzene-2,3-oxide. Bromobenzene + NADPH + Oxygen + H+ <=> Bromobenzene-2,3-oxide + NADP+ + H2O (R07068, EC 1.14.14.-). Catalysed by cytochrome P450 family 2 subfamily E1: CYP2E1.
Bromobenzene-2,3-oxide => 2,3-Dihydro-2-S-glutathionyl-3-hydroxy bromobenzene. Bromobenzene-2,3-oxide + Glutathione <=> 2,3-Dihydro-2-S-glutathionyl-3-hydroxy bromobenzene (R07070, EC 2.5.1.18). Catalysed by glutathione S-transferase: GSTO2, GSTO1, 105709607, 105709611, 105709614, MGST2, 105713459, 105714296, 105718435, 105718453, 105718455, 105721421, 105727904, 105727905, GSTM3, MGST3, 110567126, 110568499; prostaglandin-H2 D-isomerase / glutathione transferase: HPGDS; glutathione S-transferase kappa 1: GSTK1; glutathione S-transferase P: 105704721, GSTP1, 135276350.
Bromobenzene-2,3-oxide => Bromobenzene-2,3-dihydrodiol. Bromobenzene-2,3-oxide + H2O <=> Bromobenzene-2,3-dihydrodiol (R07072, EC 3.3.2.9). Catalysed by microsomal epoxide hydrolase: EPHX1.
Benzo[a]pyrene => Benzo[a]pyrene-4,5-oxide + Benzo[a]pyrene-9,10-oxide + Benzo[a]pyrene-7,8-oxide. Benzo[a]pyrene + NADPH + Oxygen + H+ <=> Benzo[a]pyrene-9,10-oxide + NADP+ + H2O (R07079, EC 1.14.14.1, 1.14.14.-). Catalysed by cytochrome P450 family 1 subfamily B1: CYP1B1 (105733181); cytochrome P450 family 3 subfamily A4: CYP3A4.
Benzo[a]pyrene-7,8-oxide => Benzo[a]pyrene-7,8-dihydrodiol. Benzo[a]pyrene-7,8-oxide + H2O <=> Benzo[a]pyrene-7,8-dihydrodiol (R07082, EC 3.3.2.9). Catalysed by microsomal epoxide hydrolase: EPHX1.
Benzo[a]pyrene-7,8-dihydrodiol => 7,8-Dihydro-7-hydroxy-8-S-glutathionyl-benzo[a]pyrene. Benzo[a]pyrene-7,8-dihydrodiol + Glutathione <=> 7,8-Dihydro-7-hydroxy-8-S-glutathionyl-benzo[a]pyrene + H2O (R07084, EC 2.5.1.18). Catalysed by glutathione S-transferase: GSTO2, GSTO1, 105709607, 105709611, 105709614, MGST2, 105713459, 105714296, 105718435, 105718453, 105718455, 105721421, 105727904, 105727905, GSTM3, MGST3, 110567126, 110568499; prostaglandin-H2 D-isomerase / glutathione transferase: HPGDS; glutathione S-transferase kappa 1: GSTK1; glutathione S-transferase P: 105704721, GSTP1, 135276350.
Benzo[a]pyrene-7,8-dihydrodiol => Benzo[a]pyrene-7,8-dihydrodiol-9,10-oxide. Benzo[a]pyrene-7,8-dihydrodiol + NADPH + Oxygen + H+ <=> Benzo[a]pyrene-7,8-dihydrodiol-9,10-oxide + NADP+ + H2O (R07085, EC 1.14.14.1, 1.14.14.-). Catalysed by cytochrome P450 family 1 subfamily B1: CYP1B1; cytochrome P450 family 3 subfamily A4: CYP3A4.
9-Hydroxybenzo[a]pyrene => 9-Hydroxybenzo[a]pyrene-4,5-oxide. 9-Hydroxybenzo[a]pyrene + NADPH + Oxygen + H+ <=> 9-Hydroxybenzo[a]pyrene-4,5-oxide + NADP+ + H2O (R07087, EC 1.14.14.1, 1.14.14.-). Catalysed by cytochrome P450 family 1 subfamily B1: CYP1B1; cytochrome P450 family 3 subfamily A4: CYP3A4.
Benzo[a]pyrene-4,5-oxide => 4,5-Dihydro-4-hydroxy-5-S-glutathionyl-benzo[a]pyrene. Benzo[a]pyrene-4,5-oxide + Glutathione <=> 4,5-Dihydro-4-hydroxy-5-S-glutathionyl-benzo[a]pyrene (R07083, EC 2.5.1.18). Catalysed by glutathione S-transferase: GSTO2, GSTO1, 105709607, 105709611, 105709614, MGST2, 105713459, 105714296, 105718435, 105718453, 105718455, 105721421, 105727904, 105727905, GSTM3, MGST3, 110567126, 110568499; prostaglandin-H2 D-isomerase / glutathione transferase: HPGDS; glutathione S-transferase kappa 1: GSTK1; glutathione S-transferase P: 105704721, GSTP1, 135276350.
Benzo[a]pyrene => Benzo[a]pyrene-4,5-oxide + Benzo[a]pyrene-9,10-oxide + Benzo[a]pyrene-7,8-oxide. Benzo[a]pyrene + NADPH + Oxygen + H+ <=> Benzo[a]pyrene-7,8-oxide + NADP+ + H2O (R07080, EC 1.14.14.1, 1.14.14.-). Catalysed by cytochrome P450 family 1 subfamily B1: CYP1B1; cytochrome P450 family 3 subfamily A4: CYP3A4.
Benzo[a]pyrene => Benzo[a]pyrene-4,5-oxide + Benzo[a]pyrene-9,10-oxide + Benzo[a]pyrene-7,8-oxide. Benzo[a]pyrene + NADPH + Oxygen + H+ <=> Benzo[a]pyrene-4,5-oxide + NADP+ + H2O (R07081, EC 1.14.14.1, 1.14.14.-). Catalysed by cytochrome P450 family 1 subfamily B1: CYP1B1; cytochrome P450 family 3 subfamily A4: CYP3A4.
1,1-Dichloroethylene => 2,2-Dichloroacetaldehyde. 1,1-Dichloroethylene + NADPH + Oxygen + H+ <=> 2,2-Dichloroacetaldehyde + NADP+ + H2O (R07088, EC 1.14.14.-). Catalysed by cytochrome P450 family 2 subfamily E1: CYP2E1.
2,2-Dichloroacetaldehyde => S-(2,2-Dichloro-1-hydroxy)ethyl glutathione. 2,2-Dichloroacetaldehyde + Glutathione <=> S-(2,2-Dichloro-1-hydroxy)ethyl glutathione (R07091, EC 2.5.1.18). Catalysed by glutathione S-transferase: GSTO2, GSTO1, 105709607, 105709611, 105709614, MGST2, 105713459, 105714296, 105718435, 105718453, 105718455, 105721421, 105727904, 105727905, GSTM3, MGST3, 110567126, 110568499; prostaglandin-H2 D-isomerase / glutathione transferase: HPGDS; glutathione S-transferase kappa 1: GSTK1; glutathione S-transferase P: 105704721, GSTP1, 135276350.
1,1-Dichloroethylene => 1,1-Dichloroethylene epoxide. 1,1-Dichloroethylene + NADPH + Oxygen + H+ <=> 1,1-Dichloroethylene epoxide + NADP+ + H2O (R07089, EC 1.14.14.-). Catalysed by cytochrome P450 family 2 subfamily E1: CYP2E1.
1,1-Dichloroethylene epoxide => 2-(S-Glutathionyl)acetyl chloride. 1,1-Dichloroethylene epoxide + Glutathione <=> 2-(S-Glutathionyl)acetyl chloride + Hydrochloric acid (R07092, EC 2.5.1.18). Catalysed by glutathione S-transferase: GSTO2, GSTO1, 105709607, 105709611, 105709614, MGST2, 105713459, 105714296, 105718435, 105718453, 105718455, 105721421, 105727904, 105727905, GSTM3, MGST3, 110567126, 110568499; prostaglandin-H2 D-isomerase / glutathione transferase: HPGDS; glutathione S-transferase kappa 1: GSTK1; glutathione S-transferase P: 105704721, GSTP1, 135276350.
2-(S-Glutathionyl)acetyl chloride => 2-(S-Glutathionyl)acetyl glutathione. 2-(S-Glutathionyl)acetyl chloride + Glutathione <=> 2-(S-Glutathionyl)acetyl glutathione + Hydrochloric acid (R07094, EC 2.5.1.18). Catalysed by glutathione S-transferase: GSTO2, GSTO1, 105709607, 105709611, 105709614, MGST2, 105713459, 105714296, 105718435, 105718453, 105718455, 105721421, 105727904, 105727905, GSTM3, MGST3, 110567126, 110568499; prostaglandin-H2 D-isomerase / glutathione transferase: HPGDS; glutathione S-transferase kappa 1: GSTK1; glutathione S-transferase P: 105704721, GSTP1, 135276350.
1,1-Dichloroethylene => Chloroacetyl chloride. 1,1-Dichloroethylene + NADPH + Oxygen + H+ <=> Chloroacetyl chloride + NADP+ + H2O (R07090, EC 1.14.14.-). Catalysed by cytochrome P450 family 2 subfamily E1: CYP2E1.
Chloroacetyl chloride => S-(2-Chloroacetyl)glutathione. Chloroacetyl chloride + Glutathione <=> S-(2-Chloroacetyl)glutathione + Hydrochloric acid (R07093, EC 2.5.1.18). Catalysed by glutathione S-transferase: GSTO2, GSTO1, 105709607, 105709611, 105709614, MGST2, 105713459, 105714296, 105718435, 105718453, 105718455, 105721421, 105727904, 105727905, GSTM3, MGST3, 110567126, 110568499; prostaglandin-H2 D-isomerase / glutathione transferase: HPGDS; glutathione S-transferase kappa 1: GSTK1; glutathione S-transferase P: 105704721, GSTP1, 135276350.
Trichloroethene => TCE epoxide. Trichloroethene + NADPH + Oxygen + H+ <=> TCE epoxide + NADP+ + H2O (R07098, EC 1.14.14.-). Catalysed by cytochrome P450 family 2 subfamily E1: CYP2E1.
Trichloroethene <=> Chloral. Trichloroethene + NADPH + Oxygen + H+ <=> Chloral + NADP+ + H2O (R07099, EC 1.14.14.-). Catalysed by cytochrome P450 family 2 subfamily E1: CYP2E1.
Chloral hydrate => Trichloroacetate. Chloral hydrate + NAD+ <=> Trichloroacetate + NADH + H+ (R07104, EC 1.2.1.5). Catalysed by aldehyde dehydrogenase (NAD(P)+): ALDH3B2 (105717661), ALDH3B1 (105717664), ALDH3A1 (105730700).
Chloral hydrate => Trichloroethanol. Chloral hydrate + NADH + H+ <=> Trichloroethanol + NAD+ + H2O (R07105, EC 1.1.1.1). Catalysed by S-(hydroxymethyl)glutathione dehydrogenase / alcohol dehydrogenase: ADH5 (105713532); alcohol dehydrogenase 1/7: 105717539, 105717540, 105717541, 110567003; alcohol dehydrogenase 6: 105732622; alcohol dehydrogenase 4: 105732627.
Trichloroethanol <=> Trichloroethanol glucuronide. Trichloroethanol + UDP-glucuronate <=> Trichloroethanol glucuronide + UDP (R07106, EC 2.4.1.17). Catalysed by glucuronosyltransferase: 105731571, 105731572, 105731574, 110569498, 135270973.
Trichloroethanol => Trichloroacetate. Trichloroethanol + 2 NADPH + 2 Oxygen + 2 H+ <=> Trichloroacetate + 2 NADP+ + 3 H2O (R07107, EC 1.14.14.-). Catalysed by cytochrome P450 family 2 subfamily E1: CYP2E1.
Trichloroethene => S-(1,2-Dichlorovinyl)glutathione. Trichloroethene + Glutathione <=> S-(1,2-Dichlorovinyl)glutathione + Hydrochloric acid (R07100, EC 2.5.1.18). Catalysed by glutathione S-transferase: GSTO2, GSTO1, 105709607, 105709611, 105709614, MGST2, 105713459, 105714296, 105718435, 105718453, 105718455, 105721421, 105727904, 105727905, GSTM3, MGST3, 110567126, 110568499; prostaglandin-H2 D-isomerase / glutathione transferase: HPGDS; glutathione S-transferase kappa 1: GSTK1; glutathione S-transferase P: 105704721, GSTP1, 135276350.
1,2-Dibromoethane => 2-Bromoacetaldehyde. 1,2-Dibromoethane + NADPH + Oxygen + H+ <=> 2-Bromoacetaldehyde + NADP+ + H2O + Hydrobromic acid (R07112, EC 1.14.14.-). Catalysed by cytochrome P450 family 2 subfamily E1: CYP2E1.
2-Bromoacetaldehyde => S-(Formylmethyl)glutathione. 2-Bromoacetaldehyde + Glutathione <=> S-(Formylmethyl)glutathione + Hydrobromic acid (R07116, EC 2.5.1.18). Catalysed by glutathione S-transferase: GSTO2, GSTO1, 105709607, 105709611, 105709614, MGST2, 105713459, 105714296, 105718435, 105718453, 105718455, 105721421, 105727904, 105727905, GSTM3, MGST3, 110567126, 110568499; prostaglandin-H2 D-isomerase / glutathione transferase: HPGDS; glutathione S-transferase kappa 1: GSTK1; glutathione S-transferase P: 105704721, GSTP1, 135276350.
1,2-Dibromoethane => Glutathione episulfonium ion. 1,2-Dibromoethane + Glutathione + H+ <=> Glutathione episulfonium ion + 2 Hydrobromic acid (R07113, EC 2.5.1.18). Catalysed by glutathione S-transferase: GSTO2, GSTO1, 105709607, 105709611, 105709614, MGST2, 105713459, 105714296, 105718435, 105718453, 105718455, 105721421, 105727904, 105727905, GSTM3, MGST3, 110567126, 110568499; prostaglandin-H2 D-isomerase / glutathione transferase: HPGDS; glutathione S-transferase kappa 1: GSTK1; glutathione S-transferase P: 105704721, GSTP1, 135276350.
Aflatoxin B1 => Aflatoxin Q1. Aflatoxin B1 + Oxygen + NADPH + H+ <=> Aflatoxin Q1 + H2O + NADP+ (R09404, EC 1.14.14.1, 1.14.14.-). Catalysed by cytochrome P450 family 3 subfamily A4: CYP3A4; cytochrome P450 family 3 subfamily A5: CYP3A90 (105719457), CYP3A5 (105719458).
Aflatoxin M1 => Aflatoxin-M1-8,9-epoxide. Aflatoxin M1 + Oxygen + NADPH + H+ <=> Aflatoxin-M1-8,9-epoxide + H2O + NADP+ (R09406, EC 1.14.14.1). Catalysed by cytochrome P450 family 2 subfamily A13: CYP2A6 (105723439).
Aflatoxin B1 => Aflatoxin B1-exo-8,9-epoxide. Aflatoxin B1 + Oxygen + NADPH + H+ <=> Aflatoxin B1-exo-8,9-epoxide + H2O + NADP+ (R09408, EC 1.14.14.1, 1.14.14.-). Catalysed by cytochrome P450 family 2 subfamily A13: CYP2A6; cytochrome P450 family 3 subfamily A4: CYP3A4; cytochrome P450 family 3 subfamily A5: CYP3A90, CYP3A5.
Aflatoxin B1-exo-8,9-epoxide => Aflatoxin B1exo-8,9-epoxide-GSH. Aflatoxin B1-exo-8,9-epoxide + Glutathione <=> Aflatoxin B1exo-8,9-epoxide-GSH (R09409, EC 2.5.1.18). Catalysed by glutathione S-transferase: GSTO2, GSTO1, 105709607, 105709611, 105709614, MGST2, 105713459, 105714296, 105718435, 105718453, 105718455, 105721421, 105727904, 105727905, GSTM3, MGST3, 110567126, 110568499; prostaglandin-H2 D-isomerase / glutathione transferase: HPGDS; glutathione S-transferase kappa 1: GSTK1; glutathione S-transferase P: 105704721, GSTP1, 135276350.
Aflatoxin B1-exo-8,9-epoxide => Aflatoxin B1 diol. Aflatoxin B1-exo-8,9-epoxide + H2O <=> Aflatoxin B1 diol (R09410, EC 3.3.2.9). Catalysed by microsomal epoxide hydrolase: EPHX1.
Aflatoxin B1 dialdehyde <=> 1,2,3,4-Tetrahydro-alpha,7-dihydroxy-beta-(hydroxymethyl)-9-methoxy-3,4-dioxocyclopenta[c][1]benzopyran-6-propanal (R09412). Catalysed by aflatoxin B1 aldehyde reductase: AKR7A2 (105708400), 105708402.
1,2,3,4-Tetrahydro-alpha,7-dihydroxy-beta-(hydroxymethyl)-9-methoxy-3,4-dioxocyclopenta[c][1]benzopyran-6-propanal <=> 6-[2,3-Dihydroxy-1-(hydroxymethyl)propyl]-1,2-dihydro-7-hydroxy-9-methoxy-cyclopenta[c][1]benzopyran-3,4-dione (R09414). Catalysed by aflatoxin B1 aldehyde reductase: AKR7A2, 105708402.
Aflatoxin B1 dialdehyde <=> alpha-(1,2-Dihydroxyethyl)-1,2,3,4-tetrahydro-7-hydroxy-9-methoxy-3,4-dioxocyclopenta[c][1]benzopyran-6-acetaldehyde (R09413). Catalysed by aflatoxin B1 aldehyde reductase: AKR7A2, 105708402.
alpha-(1,2-Dihydroxyethyl)-1,2,3,4-tetrahydro-7-hydroxy-9-methoxy-3,4-dioxocyclopenta[c][1]benzopyran-6-acetaldehyde <=> 6-[2,3-Dihydroxy-1-(hydroxymethyl)propyl]-1,2-dihydro-7-hydroxy-9-methoxy-cyclopenta[c][1]benzopyran-3,4-dione (R09415). Catalysed by aflatoxin B1 aldehyde reductase: AKR7A2, 105708402.
7,12-Dimethylbenz[a]anthracene => 1a,11b-Dihydro-4,9-dimethylbenz[a]anthra[3,4-b]oxirene. 7,12-Dimethylbenz[a]anthracene + Oxygen + NADPH + H+ <=> 1a,11b-Dihydro-4,9-dimethylbenz[a]anthra[3,4-b]oxirene + H2O + NADP+ (R09416, EC 1.14.14.1). Catalysed by cytochrome P450 family 1 subfamily B1: CYP1B1.
1a,11b-Dihydro-4,9-dimethylbenz[a]anthra[3,4-b]oxirene => trans-3,4-Dihydro-3,4-dihydroxy-7,12-dimethylbenz[a]anthracene. 1a,11b-Dihydro-4,9-dimethylbenz[a]anthra[3,4-b]oxirene + H2O <=> trans-3,4-Dihydro-3,4-dihydroxy-7,12-dimethylbenz[a]anthracene (R09417, EC 3.3.2.9). Catalysed by microsomal epoxide hydrolase: EPHX1.
trans-3,4-Dihydro-3,4-dihydroxy-7,12-dimethylbenz[a]anthracene => (1aalpha,2beta,3alpha,11calpha)-1a,2,3,11c-Tetrahydro-6,11-dimethylbenzo[6,7]phenanthro[3,4-b]oxirene-2,3-diol. trans-3,4-Dihydro-3,4-dihydroxy-7,12-dimethylbenz[a]anthracene + Oxygen + NADPH + H+ <=> (1aalpha,2beta,3alpha,11calpha)-1a,2,3,11c-Tetrahydro-6,11-dimethylbenzo[6,7]phenanthro[3,4-b]oxirene-2,3-diol + H2O + NADP+ (R09418, EC 1.14.14.1). Catalysed by cytochrome P450 family 1 subfamily B1: CYP1B1.
4-(N-Nitrosomethylamino)-1-(3-pyridyl)-1-butanone => 4-(Methylnitrosamino)-1-(3-pyridyl)-1-butanol. 4-(N-Nitrosomethylamino)-1-(3-pyridyl)-1-butanone + NADPH + H+ <=> 4-(Methylnitrosamino)-1-(3-pyridyl)-1-butanol + NADP+ (R09420, EC 1.1.1.146, 1.1.1.184, 1.3.1.20). Catalysed by carbonyl reductase 1: 105712625; carbonyl reductase 3: CBR3 (105712629); 20alpha/3alpha-hydroxysteroid dehydrogenase / dihydrodiol dehydrogenase: 105710885; corticosteroid 11-beta-dehydrogenase isozyme 1: HSD11B1L (105705945), HSD11B1 (105722070).
4-(Methylnitrosamino)-1-(3-pyridyl)-1-butanol => 1-(Methylnitrosoamino)-4-(3-pyridinyl)-1,4-butanediol. 4-(Methylnitrosamino)-1-(3-pyridyl)-1-butanol + Oxygen + NADPH + H+ <=> 1-(Methylnitrosoamino)-4-(3-pyridinyl)-1,4-butanediol + H2O + NADP+ (R09424, EC 1.14.14.1). Catalysed by cytochrome P450 family 2 subfamily A13: CYP2A6.
4-(Methylnitrosamino)-1-(3-pyridyl)-1-butanol => alpha-[3-[(Hydroxymethyl)nitrosoamino]propyl]-3-pyridinemethanol. 4-(Methylnitrosamino)-1-(3-pyridyl)-1-butanol + Oxygen + NADPH + H+ <=> alpha-[3-[(Hydroxymethyl)nitrosoamino]propyl]-3-pyridinemethanol + H2O + NADP+ (R09425, EC 1.14.14.1). Catalysed by cytochrome P450 family 2 subfamily A13: CYP2A6.
Links 4-(Methylnitrosamino)-1-(3-pyridyl)-1-butanol and 4-(Methylnitrosamino)-1-(3-pyridyl)-1-butanol glucuronide. 4-(Methylnitrosamino)-1-(3-pyridyl)-1-butanol + UDP-glucuronate <=> 4-(Methylnitrosamino)-1-(3-pyridyl)-1-butanol glucuronide + UDP (R09426, EC 2.4.1.17). Catalysed by glucuronosyltransferase: 105731571, 105731572, 105731574, 110569498, 135270973.
Links 4-(Methylnitrosamino)-1-(3-pyridyl)-1-butanol and NNAL-N-glucuronide. 4-(Methylnitrosamino)-1-(3-pyridyl)-1-butanol + UDP-glucuronate <=> NNAL-N-glucuronide + UDP (R09427, EC 2.4.1.17). Catalysed by glucuronosyltransferase: 105731571, 105731572, 105731574, 110569498, 135270973.
4-(N-Nitrosomethylamino)-1-(3-pyridyl)-1-butanone => 4-[(Hydroxymethyl)nitrosoamino]-1-(3-pyridinyl)-1-butanone. 4-(N-Nitrosomethylamino)-1-(3-pyridyl)-1-butanone + Oxygen + NADPH + H+ <=> 4-[(Hydroxymethyl)nitrosoamino]-1-(3-pyridinyl)-1-butanone + H2O + NADP+ (R09421, EC 1.14.14.1, 1.14.14.-). Catalysed by cytochrome P450 family 2 subfamily E1: CYP2E1; cytochrome P450 family 2 subfamily A13: CYP2A6.
4-(N-Nitrosomethylamino)-1-(3-pyridyl)-1-butanone => 4-Hydroxy-4-(methylnitrosoamino)-1-(3-pyridinyl)-1-butanone. 4-(N-Nitrosomethylamino)-1-(3-pyridyl)-1-butanone + Oxygen + NADPH + H+ <=> 4-Hydroxy-4-(methylnitrosoamino)-1-(3-pyridinyl)-1-butanone + H2O + NADP+ (R09423, EC 1.14.14.1, 1.14.14.-). Catalysed by cytochrome P450 family 2 subfamily A13: CYP2A6; cytochrome P450 family 3 subfamily A4: CYP3A4.
7,12-Dimethylbenz[a]anthracene => 7-Hydroxymethyl-12-methylbenz[a]anthracene. 7,12-Dimethylbenz[a]anthracene + Oxygen + NADPH + H+ <=> 7-Hydroxymethyl-12-methylbenz[a]anthracene + H2O + NADP+ (R09441, EC 1.14.14.-). Catalysed by cytochrome P450 family 2 subfamily B6: CYP2B6.
7-Hydroxymethyl-12-methylbenz[a]anthracene => 7-Hydroxymethyl-12-methylbenz[a]anthracene sulfate. 7-Hydroxymethyl-12-methylbenz[a]anthracene + 3'-Phosphoadenylyl sulfate <=> 7-Hydroxymethyl-12-methylbenz[a]anthracene sulfate + Adenosine 3',5'-bisphosphate (R09444, EC 2.8.2.14). Catalysed by bile-salt sulfotransferase: 105713139, SULT2A1 (105713148), 105726038.
7,12-Dimethylbenz[a]anthracene => 7,12-Dimethylbenz[a]anthracene 5,6-oxide. 7,12-Dimethylbenz[a]anthracene + Oxygen + NADPH + H+ <=> 7,12-Dimethylbenz[a]anthracene 5,6-oxide + H2O + NADP+ (R09442, EC 1.14.14.1). Catalysed by cytochrome P450 family 1 subfamily B1: CYP1B1.
7,12-Dimethylbenz[a]anthracene 5,6-oxide => trans-5,6-Dihydro-5,6-dihydroxy-7,12-dimethylbenz[a]anthracene. 7,12-Dimethylbenz[a]anthracene 5,6-oxide + H2O <=> trans-5,6-Dihydro-5,6-dihydroxy-7,12-dimethylbenz[a]anthracene (R09443, EC 3.3.2.9). Catalysed by microsomal epoxide hydrolase: EPHX1.
